Aromatic amino acid biosynthesis in Novibacillus thermophilus SG-1

Genome GCF_002005165.1 (Bacilli); 14 of 23 orthologous groups present.

- AroGA, 3-deoxy-D-arabino-heptulosonate 7-phosphate (DAHP) synthase (COG2876; EC 2.5.1.54): B0W44_RS10085 (WP_077719928.1, 363 aa), B0W44_RS11290 (WP_077720123.1, 341 aa)
  D-erythrose 4-phosphate + phosphoenolpyruvate + H2O = 7-phospho-2-dehydro-3-deoxy-D-arabino-heptonate + phosphate
- AroB, 3-dehydroquinate synthetase (COG0337; EC 4.2.3.4): B0W44_RS13795 (WP_077720533.1, 364 aa)
  7-phospho-2-dehydro-3-deoxy-D-arabino-heptonate = 3-dehydroquinate + phosphate
- AroQ, 3-dehydroquinate dehydratase (COG0757; EC 4.2.1.10): B0W44_RS13210 (WP_169835574.1, 150 aa)
  3-dehydroquinate = 3-dehydroshikimate + H2O
- AroE, Shikimate 5-dehydrogenase (COG0169; EC 1.1.1.25): B0W44_RS05450 (WP_077719133.1, 278 aa), B0W44_RS16675 (WP_077721008.1, 313 aa)
  shikimate + NADP(+) = 3-dehydroshikimate + NADPH + H(+)
- AroK, Shikimate kinase (COG0703; EC 2.7.1.71): B0W44_RS12975 (WP_228441138.1, 182 aa)
  shikimate + ATP = 3-phosphoshikimate + ADP + H(+)
- AroC, Chorismate synthase (COG0082; EC 4.2.3.5): B0W44_RS13790 (WP_077720532.1, 387 aa)
  5-O-(1-carboxyvinyl)-3-phosphoshikimate = chorismate + phosphate
- PheA, Chorismate mutase (COG1605; EC 5.4.99.5): B0W44_RS10085 (WP_077719928.1, 363 aa)
  chorismate = prephenate
- PheA2, Prephenate dehydratase (COG0077; EC 4.2.1.51): B0W44_RS04855 (WP_077719023.1, 292 aa)
  prephenate + H(+) = 3-phenylpyruvate + CO2 + H2O
- TyrA, Prephenate dehydrogenase (COG0287; EC 1.3.1.12): B0W44_RS14050 (WP_228441185.1, 373 aa)
  prephenate + NAD(+) = 3-(4-hydroxyphenyl)pyruvate + CO2 + NADH
- PabA, Anthranilate/para-aminobenzoate synthase component II (glutamine amidotransferase) (COG0512): B0W44_RS00395 (WP_077718300.1, 190 aa)
- TrpF, Phosphoribosylanthranilate isomerase (COG0135; EC 5.3.1.24): B0W44_RS14030 (WP_077720570.1, 214 aa)
  N-(5-phospho-beta-D-ribosyl)anthranilate = 1-(2-carboxyphenylamino)-1-deoxy-D-ribulose 5-phosphate
- TrpC, Indole-3-glycerol phosphate synthase (COG0134; EC 4.1.1.48): B0W44_RS14025 (WP_077720569.1, 257 aa)
  1-(2-carboxyphenylamino)-1-deoxy-D-ribulose 5-phosphate + H(+) = (1S,2R)-1-C-(indol-3-yl)glycerol 3-phosphate + CO2 + H2O
- TrpA, Tryptophan synthase alpha chain (COG0159; EC 4.2.1.20): B0W44_RS14040 (WP_077720571.1, 273 aa)
  (1S,2R)-1-C-(indol-3-yl)glycerol 3-phosphate + L-serine = D-glyceraldehyde 3-phosphate + L-tryptophan + H2O
- TrpB, Tryptophan synthase beta chain (COG0133; EC 4.2.1.20): B0W44_RS10300 (WP_077719965.1, 395 aa)
  (1S,2R)-1-C-(indol-3-yl)glycerol 3-phosphate + L-serine = D-glyceraldehyde 3-phosphate + L-tryptophan + H2O
Not found in this genome: AroG1 (COG0722), AroG2 (COG3200), AroD (COG0710), AroK2 (COG1685), AroA (COG0128), AroH (COG4401), TrpE (COG0147), TrpD (COG0547), TrpB2 (COG1350)
